One subsystem of EMBL GEMs Plesiocystis pacifica SIR 1, a genome-scale metabolic model of Plesiocystis pacifica SIR 1: 3 reactions and 1 gene.
The model file names no subsystems; reactions are grouped by the subsystem or pathway that their identifiers have in BiGG, VMH, KEGG or MetaCyc, so a group may be only a fragment of its pathway.

1. Dehydrogluconokinase, EC 2.7.1.13
   ATP + 2 H+ + 2-Dehydro-D-gluconate → ADP + 6-Phospho-2-dehydro-D-gluconate  (cytosol)

2. Phosphogluconate 2 dehydrogenase, EC 1.1.1.43
   Nicotinamide adenine dinucleotide phosphate - reduced + 6-Phospho-2-dehydro-D-gluconate ⇌ 6-Phospho-D-gluconate + 2 H+ + Nicotinamide adenine dinucleotide phosphate  (cytosol)
   Genes: WP_006975746.1

3. GADktpp, EC 1.1.99.3
   Flavin adenine dinucleotide oxidized [cytosol] + D-Gluconate [periplasm] ⇌ Flavin adenine dinucleotide reduced [cytosol] + 2-Dehydro-D-gluconate [periplasm]

Subsystem: Glycolysis